One subsystem of 1433516.3 (emmamglass/ProbioticsAndWomensHealth), a genome-scale metabolic model of Streptococcus chosunensis: 3 reactions and 4 genes.
The model file names no subsystems; reactions are grouped by the subsystem or pathway that their identifiers have in BiGG, VMH, KEGG or MetaCyc, so a group may be only a fragment of its pathway.
Identifiers like dex:HWD60_13890 are KEGG genes, often of other species, which seem to stand in for this genome's matching genes.

1. Probable Enoyl-Coa Hydratase/Isomerase, EC 4.2.1.-, 4.2.1.17, 4.2.1.55
   Crotonyl-CoA + H2O <-> (S)-3-Hydroxybutyryl-CoA  (cytosol)
   Genes: dex:HWD60_13890

2. primary_alcohol:NAD+ oxidoreductase, EC 1.1.1.1, 1.1.1.71
   1-Alcohol + NAD <-> RCHO + NADH + H+  (cytosol)
   Genes: sgw:D7D53_07830 or smb:smi_0231 or std:SPPN_10495

3. Acetyl-CoA:acetyl-CoA C-acetyltransferase, EC 2.3.1.9
   2 Acetyl-CoA <-> Acetoacetyl-CoA + CoA  (cytosol)

Subsystem: Fatty Acid Degradation